Organism: Spirodela polyrhiza
Source: MapMan bin assignment (PLAZA 5.0)

Genes assigned to this bin (15):
Spipo0G0084500, Spipo0G0100500, Spipo0G0114300, Spipo0G0181100, Spipo19G0002300, Spipo19G0002400, Spipo19G0003000, Spipo19G0003100, Spipo19G0003200, Spipo19G0003600, Spipo19G0003900, Spipo19G0004100, Spipo19G0004600, Spipo19G0004700, Spipo5G0042700

MapMan bin: Protein modification > phosphorylation > TKL protein kinase superfamily > LRR-VIII protein kinase families > protein kinase (LRR-VIII-2)
Identifier: 18.4.1.8.2
Parent bin: Protein modification > phosphorylation > TKL protein kinase superfamily > LRR-VIII protein kinase families
